Citrate cycle (TCA cycle) - Staphylothermus marinus
KEGG pathway smr00020
Organism: Staphylothermus marinus (Prokaryotes > Archaea > Thermoproteota > Staphylothermus)
Projected from a reference pathway through KEGG orthologs, so not all of it need apply to this organism.
Class: Metabolism > Carbohydrate metabolism

The citrate cycle (TCA cycle, Krebs cycle) is an important aerobic pathway for the final steps of the oxidation of carbohydrates and fatty acids. The cycle starts with acetyl-CoA, the activated form of acetate, derived from glycolysis and pyruvate oxidation for carbohydrates and from beta oxidation of fatty acids. The two-carbon acetyl group in acetyl-CoA is transferred to the four-carbon compound of oxaloacetate to form the six-carbon compound of citrate. In a series of reactions two carbons in citrate are oxidized to CO2 and the reaction pathway supplies NADH for use in the oxidative phosphorylation and other metabolic processes. The pathway also supplies important precursor metabolites including 2-oxoglutarate. At the end of the cycle the remaining four-carbon part is transformed back to oxaloacetate. According to the genome sequence data, many organisms seem to lack genes for the full cycle, but contain genes for specific segments.

Reactions:
Enzyme N6-(dihydrolipoyl)lysine <=> Enzyme N6-(lipoyl)lysine. Enzyme N6-(dihydrolipoyl)lysine + NAD+ <=> Enzyme N6-(lipoyl)lysine + NADH + H+ (R07618, EC 1.8.1.4). Catalysed by dihydrolipoyl dehydrogenase: Smar_1115.
2-Oxoglutarate <=> Succinyl-CoA. 2 Reduced ferredoxin + Succinyl-CoA + CO2 + 2 H+ <=> 2 Oxidized ferredoxin + 2-Oxoglutarate + CoA (R01197, EC 1.2.7.11, 1.2.7.3). Catalysed by 2-oxoglutarate/2-oxoacid ferredoxin oxidoreductase subunit alpha: Smar_1444; 2-oxoglutarate/2-oxoacid ferredoxin oxidoreductase subunit beta: Smar_1443.
Succinyl-CoA <=> Succinate. ATP + Succinate + CoA <=> ADP + Orthophosphate + Succinyl-CoA (R00405, EC 6.2.1.5). Catalysed by succinyl-CoA synthetase alpha subunit: Smar_0471; succinyl-CoA synthetase beta subunit: Smar_0470.
Pyruvate <=> Acetyl-CoA. 2 Reduced ferredoxin + Acetyl-CoA + CO2 + 2 H+ <=> 2 Oxidized ferredoxin + Pyruvate + CoA (R01196, EC 1.2.7.1, 1.2.7.11). Catalysed by pyruvate ferredoxin oxidoreductase alpha subunit: Smar_0998, Smar_1449; pyruvate ferredoxin oxidoreductase beta subunit: Smar_0997, Smar_1450; pyruvate ferredoxin oxidoreductase delta subunit: Smar_0999, Smar_1448; pyruvate ferredoxin oxidoreductase gamma subunit: Smar_1000, Smar_1447; 2-oxoglutarate/2-oxoacid ferredoxin oxidoreductase subunit alpha: Smar_1444; 2-oxoglutarate/2-oxoacid ferredoxin oxidoreductase subunit beta: Smar_1443.
Pyruvate => Oxaloacetate. ATP + Pyruvate + HCO3- <=> ADP + Orthophosphate + Oxaloacetate (R00344, EC 6.4.1.1). Catalysed by pyruvate carboxylase subunit B: Smar_0341.

Compounds on the reference map, across all species:
Pyruvate; Acetyl-CoA; 2-Oxoglutarate; Oxaloacetate; Succinate; Thiamin diphosphate; Phosphoenolpyruvate; Succinyl-CoA; Fumarate; (S)-Malate; Citrate; Isocitrate; cis-Aconitate; 2-(alpha-Hydroxyethyl)thiamine diphosphate; Oxalosuccinate; 3-Carboxy-1-hydroxypropyl-ThPP; Enzyme N6-(lipoyl)lysine; Enzyme N6-(dihydrolipoyl)lysine; [Dihydrolipoyllysine-residue succinyltransferase] S-succinyldihydrolipoyllysine; [Dihydrolipoyllysine-residue acetyltransferase] S-acetyldihydrolipoyllysine

Modules complete in this genome:
Pyruvate oxidation, pyruvate => acetyl-CoA (M00307)

Related pathways:
Glycolysis / Gluconeogenesis; Fatty acid biosynthesis; Fatty acid degradation; Oxidative phosphorylation; Arginine biosynthesis; Alanine, aspartate and glutamate metabolism; Valine, leucine and isoleucine degradation; Tyrosine metabolism; Glyoxylate and dicarboxylate metabolism
